Target: Pik3r2
Organism: Mus musculus (translated from human by orthology)
Identifier: O08908
Protein name: Phosphatidylinositol 3-kinase regulatory subunit beta

Regulation collected from pathway and interaction resources:
1. Cbl (E3 ubiquitin-protein ligase CBL) inhibits Pik3r2 [ACSN, BioGRID, CancerCellMap, HINT, HPRD, IntAct, Lit-BM-17, NetPath, SIGNOR, SPIKE, Wang; PMID 10514377, 17635922, 7629144, 8662998, 9092574, 7791764, 8621719, 8632906, 8941725, 25814554, 11133830, 15107835, 19190244, 19380743, 11406619, 19531499, 8995358, 9414268, 9461587, 11526404]
2. Irs1 activates Pik3r2 [ACSN, HINT, HPRD, NetPath, SPIKE, Wang; PMID 10826997, 12175651, 12444011, 12767520, 16931767, 19030972, 21540285, 11120660, 11172806, 12730242, 7559478, 10358772, 15316008, 7499365]
3. Egfr (Epidermal growth factor receptor) activates Pik3r2 [ACSN, DOMINO, HINT, HPRD, IntAct, Lit-BM-17, NetPath, PhosphoPoint, SPIKE, Wang; PMID 17496910, 16273093, 11172806, 1334406, 22973453, 24658140, 25402006, 31980649, 19531499, 23956138]
4. Kit (Mast/stem cell growth factor receptor Kit) activates Pik3r2 [ACSN, Cui2007, HINT, HPRD, Lit-BM-17, NetPath, PhosphoPoint, SPIKE, Wang; PMID 17496910, 10022833, 7537096, 24728074, 11071635, 7509796, 9092574]
5. Erbb2 (Receptor tyrosine-protein kinase erbB-2) activates Pik3r2 [ACSN, DOMINO, HINT, HPRD, IntAct, Lit-BM-17, PhosphoPoint, SPIKE, Wang; PMID 17496910, 16273093, 16729043, 1334406, 22973453]
6. Erbb3 (Receptor tyrosine-protein kinase erbB-3) activates Pik3r2 [ACSN, DOMINO, HINT, HPRD, IntAct, Lit-BM-17, PhosphoPoint, SPIKE, Wang; PMID 17496910, 16273093, 16729043, 22973453, 24189400]
7. Cblb (E3 ubiquitin-protein ligase CBL-B) inhibits (majority of sources) or activates Pik3r2 [ACSN, NetPath, SIGNOR, Wang; PMID 10514377, 17635922, 19531499, 11087752]
8. Fyn (Tyrosine-protein kinase Fyn) activates Pik3r2 [HPRD, NetPath, PhosphoPoint, SPIKE; PMID 1334406, 1652056, 16713569, 7515100]
9. Irs2 (Insulin receptor substrate 2) activates Pik3r2 [Cui2007, HINT, HPRD, NetPath, Wang; PMID 10594015, 9651378, 15715521, 19109239]
10. Cd28 (T-cell-specific surface glycoprotein CD28) activates Pik3r2 [HINT, HPRD, NetPath, SPIKE, Wang; PMID 7509360, 8080844, 8146197]
11. Crk activates Pik3r2 [Lit-BM-17, NetPath, Wang; PMID 19380743, 25814554, 11418612]
12. Crkl (Crk-like protein) activates Pik3r2 [CancerCellMap, HPRD, Lit-BM-17, NetPath, Wang; PMID 9092574, 11553620, 9461587]
13. Egf (Pro-epidermal growth factor) activates Pik3r2 [ACSN, HPRD, NetPath, Wang; PMID 17496910, 1334406, 19531499]
14. Epha2 (Ephrin type-A receptor 2) activates Pik3r2 [ACSN, HPRD, PhosphoPoint, SignaLink3; PMID 17496910, 7982920, 23331499]
15. Erbb4 (Receptor tyrosine-protein kinase erbB-4) activates Pik3r2 [ACSN, DOMINO, HINT, HPRD, PhosphoPoint, SPIKE, Wang; PMID 17496910, 16729043, 22973453]
16. Gab2 activates Pik3r2 [NetPath, SPIKE, Wang; PMID 10982827, 18950707, 9973481]
17. Hras (GTPase HRas) activates Pik3r2 [ACSN, NetPath, Wang; PMID 9069260, 11313862, 15021914]
18. Pdgfrb (Platelet-derived growth factor receptor beta) activates Pik3r2 [ACSN, HPRD, IntAct, PhosphoPoint, Wang; PMID 17496910, 11172806, 1330535]
19. Cblc (E3 ubiquitin-protein ligase CBL-C) activates Pik3r2 [ACSN, Wang; PMID 10514377, 17635922]
20. Fgfr1 (Fibroblast growth factor receptor 1) activates Pik3r2 [ACSN, HPRD, PhosphoPoint, SPIKE, Wang; PMID 17496910, 15117958]
21. Hck (Tyrosine-protein kinase HCK) activates Pik3r2 [HPRD, PhosphoPoint, SPIKE, Wang; PMID 12029088, 17145710]
22. Igf1r activates Pik3r2 [ACSN, HPRD, PhosphoPoint, Wang; PMID 17496910, 7541045]
23. Irs4 (Insulin receptor substrate 4) activates Pik3r2 [HINT, Wang; PMID 33961781, 35271311]
24. Jak1 activates Pik3r2 [NetPath, SPIKE, Wang; PMID 15021914, 9774657]
25. Lat (Linker for activation of T-cells family member 1) activates Pik3r2 [NetPath, SIGNOR, Wang; PMID 9489702, 11368773]
26. Lck (Proto-oncogene tyrosine-protein kinase LCK) activates Pik3r2 [NetPath, SPIKE, Wang; PMID 14583609, 8397196]
27. A0A0R4J0A4 activates Pik3r2 [ACSN, Wang; PMID 17496910]
28. Axl (Tyrosine-protein kinase receptor UFO) acts on Pik3r2 [HPRD, InnateDB, MPPI, PhosphoPoint; PMID 9178760]
29. Cd19 (B-lymphocyte antigen CD19) activates Pik3r2 [NetPath, Wang; PMID 7684160]
30. Csf1r (Macrophage colony-stimulating factor 1 receptor) acts on Pik3r2 [HPRD, PhosphoPoint; PMID 1334406]
31. Esr1 (Estrogen receptor) activates Pik3r2 [SIGNOR; PMID 16169518]
32. Fbxl2 (F-box/LRR-repeat protein 2) inhibits Pik3r2 [LMPID, SIGNOR; PMID 23604317]
33. Fbxo2 (F-box only protein 2) inhibits Pik3r2 [SIGNOR; PMID 23604317]
34. Fgfr2 activates Pik3r2 [ACSN, Wang; PMID 17496910]
35. Flt3 activates Pik3r2 [ACSN, Wang; PMID 17496910]
36. Flt4 (Vascular endothelial growth factor receptor 3) activates Pik3r2 [ACSN, Wang; PMID 17496910]
37. Hbegf (Proheparin-binding EGF-like growth factor) activates Pik3r2 [ACSN, Wang; PMID 17496910]
38. Icos (Inducible T-cell costimulator) activates Pik3r2 [NetPath, SPIKE, Wang; PMID 16217039]
39. Il2rg (Cytokine receptor common subunit gamma) activates Pik3r2 [SPIKE; PMID 10421845]
40. Jak2 (Tyrosine-protein kinase JAK2) activates Pik3r2 [NetPath, Wang; PMID 12706299]
41. Met activates Pik3r2 [ACSN, Wang; PMID 17496910]
42. Pdgfra (Platelet-derived growth factor receptor alpha) activates Pik3r2 [ACSN, Wang; PMID 17496910]
43. Ptk2 (Focal adhesion kinase 1) activates Pik3r2 [NetPath, Wang; PMID 12554777]
44. Syk (Tyrosine-protein kinase SYK) activates Pik3r2 [DOMINO, HPRD, PhosphoPoint, SPIKE, Wang; PMID 15536084]
45. Tgfbr1 (TGF-beta receptor type-1) activates Pik3r2 [Cui2007, HPRD, NetPath, PhosphoPoint, SIGNOR, Wang; PMID 9435577]
46. Tgfbr2 (TGF-beta receptor type-2) activates Pik3r2 [CancerCellMap, Cui2007, HPRD, NetPath, PhosphoPoint, SIGNOR, Wang; PMID 9435577]
47. Signalling regulators without a cited paper, each activates Pik3r2: Csk, Cxcl12, Cxcr4, Efna5, Epha8, Fgr, Gnai1, Gnai2, Gnai3, Gnb1, Gnb2, Gnb3, Gnb4, Gnb5, Gng10, Gng11, Gng12, Gng13, Gng2, Gng3, Gng4, Gng5, Gng5c, Gng7, Gng8, Gngt1, Gngt2, Hcst, Insrr, Jak3, Kdr, Kirrel1, Lyn, Mras, Nphs1, Nrg1, Nrg2, Pgr, Rac2, Rras, Rras2, Src, Tnfsf10, Tyk2, Zap70 [Wang]
48. Binding partners, no direction known: Arrb1 [HINT, Lit-BM-17; PMID 17620599, 21988832]; Cited1 [Cui2007, Wang]; Ctla4 [NetPath, SPIKE, Wang; PMID 7807015, 9880255]; Dok1 [CancerCellMap, Cui2007, NetPath, Wang; PMID 11071635]; Elk3 [Cui2007, Wang]; Fes [NetPath, Wang; PMID 8954948]; Gab1 [CancerCellMap, NetPath, Wang; PMID 8596638, 9632795, 9804835]; Grb2 [HINT, HPRD, IntAct, Lit-BM-17, NetPath, SPIKE, Wang; PMID 21706016, 8662998, 20936779, 19380743, 19531499, 7791764]; Il1r1 [NetPath, Wang; PMID 9360994]; Il2rb [NetPath, Wang; PMID 9774657]; Inpp5d [NetPath, Wang; PMID 10066815]; Itgb4 [CancerCellMap, Cui2007, NetPath, Wang; PMID 11733063, 7721947, 8143784]; Krt18 [Cui2007, Wang]; Lax1 [NetPath, Wang; PMID 12359715]; Lime1 [NetPath, Wang; PMID 16249387]; Notch1 [Cui2007, NetPath, Wang; PMID 14583609]; Pias2 [Cui2007, Wang]; Pik3ap1 [NetPath, Wang; PMID 11163197]; Pik3ca [HINT, InnateDB, IntAct, NetPath, Wang; PMID 12147247, 22402981, 25253337, 26496610, 34591612, 34591642, 35271311, 11313862, 11733063, 8596638, 9113989]; Pik3cd [HPRD, InnateDB, NetPath, Wang; PMID 9113989, 11733063, 8596638]; Pik3r1 [HINT, IntAct, NetPath, Wang; PMID 33961781, 35271311, 10066815, 10358772, 10856136, 10982827, 11071635, 11163197, 11313862, 11406619, 11418612, 11733063, 12359715, 12554777, 12706299, 14583609, 15021914, 15316008, 15715521, 16249387, 16371368, 1652056, 18950707, 19109239, 19531499, 7509796, 7684160, 7791764, 8596638, 8621719, 8954948, 8995358, 9065461, 9092574, 9113989, 9178903, 9360994, 9414268, 9461587, 9489702, 9632795, 9660791, 9687533, 9774657, 9804835, 9973481]; Pik3r2 [HINT, NetPath; PMID 22102226, 11071635, 11313862, 11406619, 11418612, 11733063, 15021914, 1652056, 18950707, 19531499, 8596638, 9113989, 9178903, 9632795, 9774657]; Ptpn11 [NetPath, SPIKE, Wang; PMID 16371368, 18950707, 9632795, 9660791]; Ptpn6 [NetPath, Wang; PMID 9065461]; Shc1 [Cui2007, HPRD, NetPath, Wang; PMID 8662998, 19531499]; Tec [NetPath, SPIKE; PMID 9178903]; Traf6 [NetPath, Wang; PMID 11406619]; Trat1 [NetPath, Wang; PMID 9687533]; Vav2 [NetPath, Wang; PMID 19531499]; Ywhab [DOMINO, HPRD, SPIKE; PMID 15324660]